EMBL GEMs Solimonas flava DSM 18980: Glycine, serine, alanine, and threonine metabolism
Organism: Solimonas flava DSM 18980
3 reactions and 2 genes.
The model file names no subsystems; reactions are grouped by the subsystem or pathway that their identifiers have in BiGG, VMH, KEGG or MetaCyc, so a group may be only a fragment of its pathway.

1. HSDx, EC 1.1.1.3
   L-Homoserine + Nicotinamide adenine dinucleotide ⇌ L-Aspartate 4-semialdehyde + H+ + Nicotinamide adenine dinucleotide - reduced  (cytosol)
   Genes: WP_028007682.1

2. L-allo-Threonine Aldolase (THRA2i), EC 4.1.2.5
   L-Allo-threonine → Acetaldehyde + Glycine  (cytosol)
   Genes: WP_028007728.1

3. Threonine aldolase (THRAi), EC 4.1.2.5
   L-Threonine → Acetaldehyde + Glycine  (cytosol)
   Genes: WP_028007728.1

Genes: WP_028007682.1, WP_028007728.1